MapMan bin: Chromatin organisation > post-translational histone modification > histone phosphorylation
Species: Zoysia japonica ssp. nagirizaki
Database: MapMan bin assignment (PLAZA 5.0)
Identifier: 12.3.5
Parent bin: Chromatin organisation > post-translational histone modification
Child terms with annotated genes: Chromatin organisation > post-translational histone modification > histone phosphorylation > protein kinase (AURORA) (1); Chromatin organisation > post-translational histone modification > histone phosphorylation > protein kinase (MLK) (5)

Chromatin organisation > post-translational histone modification > histone phosphorylation > protein kinase (AURORA) (1):
- Zjn_sc00014.1.g05470.1.sm.mk

Chromatin organisation > post-translational histone modification > histone phosphorylation > protein kinase (MLK) (5):
- Zjn_sc00005.1.g03060.1.am.mkhc
- Zjn_sc00016.1.g02590.1.sm.mkhc
- Zjn_sc00040.1.g01310.1.sm.mkhc
- Zjn_sc00088.1.g00030.1.sm.mkhc
- Zjn_sc00189.1.g00190.1.am.mkhc
